Lipoprotein biosynthesis (diacylglyceryl transfer) in Labedella phragmitis

Class: Protein modification. Proteins placed by automatic annotation (unreviewed entries).

Member: phosphatidylglycerol--prolipoprotein diacylglyceryl transferase (EC 2.5.1.145). Genes: lgt (ELQ90_06450, A0A3S3ZB74)
  L-cysteinyl-[prolipoprotein] + a 1,2-diacyl-sn-glycero-3-phospho-(1'-sn-glycerol) = an S-1,2-diacyl-sn-glyceryl-L-cysteinyl-[prolipoprotein] + sn-glycerol 1-phosphate + H(+) [RHEA:56712]
